Organism: Bombilactobacillus bombi BI-2.5, genome GCF_003522965.1 (Bacilli); 8 of 12 orthologous groups of one pathway present.

- MenF, Isochorismate synthase (COG1169; EC 5.4.4.2): DS830_RS07155 (WP_118908805.1, 432 aa)
  chorismate = isochorismate
- MenD, 2-succinyl-5-enolpyruvyl-6-hydroxy-3-cyclohexene-1-carboxylate synthase (COG1165; EC 2.2.1.9): DS830_RS07160 (WP_118908806.1, 577 aa)
  isochorismate + 2-oxoglutarate + H(+) = 5-enolpyruvoyl-6-hydroxy-2-succinyl-cyclohex-3-ene-1-carboxylate + CO2
- MenH, 2-succinyl-6-hydroxy-2,4-cyclohexadiene-1-carboxylate synthase (COG0596; EC 4.2.99.20): DS830_RS02640 (WP_118908133.1, 293 aa), DS830_RS03300 (WP_118908243.1, 304 aa), DS830_RS06285 (WP_118908685.1, 301 aa), DS830_RS06335 (WP_118908692.1, 261 aa), DS830_RS07165 (WP_118908807.1, 268 aa)
  5-enolpyruvoyl-6-hydroxy-2-succinyl-cyclohex-3-ene-1-carboxylate = (1R,6R)-6-hydroxy-2-succinyl-cyclohexa-2,4-diene-1-carboxylate + pyruvate
- MenE/FadK, O-succinylbenzoic acid-CoA ligase (COG0318; EC 6.2.1.26): DS830_RS08455 (WP_118909007.1, 481 aa)
  2-succinylbenzoate + ATP + CoA = 2-succinylbenzoyl-CoA + AMP + diphosphate
- MenB, 1,4-dihydroxy-2-naphthoyl-CoA synthase (COG0447; EC 4.1.3.36): DS830_RS08460 (WP_118909008.1, 271 aa)
  2-succinylbenzoyl-CoA + H(+) = 1,4-dihydroxy-2-naphthoyl-CoA + H2O
- MenA, 1,4-dihydroxy-2-naphthoate polyprenyltransferase (COG1575; EC 2.5.1.74): DS830_RS07545 (WP_118908866.1, 304 aa)
  an all-trans-polyprenyl diphosphate + 1,4-dihydroxy-2-naphthoate + H(+) = a 2-demethylmenaquinol + CO2 + diphosphate
- Add, 6-amino-6-deoxyfutalosine deaminase (COG1816; EC 3.5.4.40): DS830_RS08685 (WP_118909040.1, 340 aa)
  6-amino-6-deoxyfutalosine + H2O + H(+) = futalosine + NH4(+)
- MtnN, Futalosine hydrolase (COG0775; EC 3.2.2.26): DS830_RS03780 (WP_118908305.1, 229 aa)
  futalosine + H2O = dehypoxanthine futalosine + hypoxanthine
Not found in this genome: MenC (COG1441), FadM (COG0824), MqnA (COG1427), MqnD (COG2107)

Pathway or system: Menaquinone biosynthesis.
